RNA polymerase - Deinococcus actinosclerus
KEGG pathway dab03020
Organism: Deinococcus actinosclerus (Prokaryotes > Bacteria > Deinococcota > Deinococcus)
The steps and any description are KEGG's general ones. This genome's genes are matched to them by orthology.
Class: Genetic Information Processing > Transcription

## Genes
* AUC44_03740: DNA-directed RNA polymerase subunit beta [K03043; EC 2.7.7.6]
* AUC44_03735: DNA-directed RNA polymerase subunit beta' [K03046; EC 2.7.7.6]
* AUC44_12905: DNA-directed RNA polymerase subunit alpha [K03040; EC 2.7.7.6]
* AUC44_02935: DNA-directed RNA polymerase subunit omega [K03060; EC 2.7.7.6]
